Cationic antimicrobial peptide (CAMP) resistance - Gordonia polyisoprenivorans
KEGG pathway gpo01503
Organism: Gordonia polyisoprenivorans (Prokaryotes > Bacteria > Actinomycetota > Gordonia)
Projected from a reference pathway through KEGG orthologs, so not all of it need apply to this organism.
Class: Human Diseases > Drug resistance: antimicrobial

Genes
GPOL_c32150: cell wall hydrolase/autolysin [K01448; EC 3.5.1.28]
GPOL_c50210: N-acetylmuramoyl-L-alanine amidase [K01448; EC 3.5.1.28]
GPOL_c17490: putative serine protease [K04771; EC 3.4.21.107]
GPOL_c00170: peptidyl-prolyl cis-trans isomerase [K03767; EC 5.2.1.8]
